# Mismatch repair - Microbacterium albipurpureum
KEGG pathway malp03430
Organism: Microbacterium albipurpureum (Prokaryotes > Bacteria > Actinomycetota > Microbacterium)
Genes are placed on KEGG's reference pathway by orthology. The organism may not use every step.
Class: Genetic Information Processing > Replication and repair

## Genes
  QSU92_01490: ATP-dependent helicase [K03657; EC 5.6.2.4]
  QSU92_13520: 3'-5' exonuclease [K03657; EC 5.6.2.4]
  xseA (QSU92_01870): (GenBank) exodeoxyribonuclease VII large subunit [K03601; EC 3.1.11.6]
  QSU92_01875: exodeoxyribonuclease VII small subunit [K03602; EC 3.1.11.6]
  ssb (QSU92_00385): (GenBank) single-stranded DNA-binding protein [K03111]
  QSU92_07685: single-stranded DNA-binding protein [K03111]
  QSU92_09450: single-stranded DNA-binding protein [K03111]
  dnaE (QSU92_15935): (GenBank) DNA polymerase III subunit alpha [K02337; EC 2.7.7.7]
  dnaN (QSU92_09305): (GenBank) DNA polymerase III subunit beta [K02338; EC 2.7.7.7]
  QSU92_03310: DNA polymerase III subunit gamma and tau [K02343; EC 2.7.7.7]
  QSU92_00080: DNA polymerase III subunit delta [K02340; EC 2.7.7.7]
  QSU92_03170: DNA polymerase III subunit delta' [K02341; EC 2.7.7.7]
  QSU92_01825: exonuclease domain-containing protein [K02342; EC 2.7.7.7]
  QSU92_16385: exonuclease domain-containing protein [K02342; EC 2.7.7.7]
  ligA (QSU92_00475): (GenBank) NAD-dependent DNA ligase LigA [K01972; EC 6.5.1.2]
